Organism: Vanilla planifolia
Source: MapMan bin assignment (PLAZA 5.0)

QE/qZ-type (7):
HPP92_020430, HPP92_025043, HPP92_023569, HPP92_028424, HPP92_020428, HPP92_010971, HPP92_020222

QH-type antenna (3):
HPP92_009349, HPP92_013515, HPP92_025004

MapMan bin: Photosynthesis > photophosphorylation > photosystem II > photosynthetic acclimation > non-photochemical quenching (NPQ)
Identifier: 1.1.1.5.3
Parent bin: Photosynthesis > photophosphorylation > photosystem II > photosynthetic acclimation
Child terms with annotated genes: Photosynthesis > photophosphorylation > photosystem II > photosynthetic acclimation > non-photochemical quenching (NPQ) > qE/qZ-type quenching (7); Photosynthesis > photophosphorylation > photosystem II > photosynthetic acclimation > non-photochemical quenching (NPQ) > qH-type antenna quenching (3)
